# Secondary metabolism > phenolics > flavonoid biosynthesis > polyketide/acetate pathway > acetyl-CoA carboxylase (ACC)

Organism: Ananas comosus
Source: MapMan bin assignment (PLAZA 5.0)

Genes assigned to this bin (1):
- Aco009580

Identifier: 9.2.2.1.4
Parent bin: Secondary metabolism > phenolics > flavonoid biosynthesis > polyketide/acetate pathway
